Aminosugar metabolism in Campylobacter curvus DSM 6644
Subsystem of AGORA2 Campylobacter curvus DSM 6644, a genome-scale metabolic model of Campylobacter curvus DSM 6644, version 2.01. It holds 12 reactions and 17 genes.

reaction | equation | compartment | EC | gene rule | PMID
N-Acetylneuraminate 9-Phosphate Pyruvate-Lyase (Pyruvate-Phosphorylating) | N-acetyl-D-mannosamine 6-phosphate(2-) + Water + Phosphoenolpyruvate -> N-Acetylneuraminate 9-phosphate + hydrogenphosphate | cytosol | 2.5.1.57 | metK [WP_018136536.1] | -
Hexosaminidase | N,N-diacetylchitobiose + Water <-> 2 N-acetyl-D-glucosamine | cytosol | 3.2.1.52 | C514_RS0103305 | -
UDPglucosamine 4-epimerase | UDP-glucosamine <-> UDP-galactosamine | cytosol | - | C514_RS0106725 or galE [WP_018136976.1] | -
Glutamine-Fructose-6-Phosphate Transaminase | D-Fructose 6-phosphate + L-glutamine -> D-Glucosamine 6-phosphate + L-glutamate | cytosol | 2.6.1.16 | 1121268.3.473.peg | -
UDP-N-Acetylglucosamine Diphosphorylase | N-Acetyl-D-glucosamine 1-phosphate + proton + UTP -> Diphosphate + UDP-N-acetyl-alpha-D-glucosamine(2-) | cytosol | 2.7.7.23 | 1121268.3.27_5_4.peg | -
UDP-N-acetylglucosamine 2-epimerase | UDP-N-acetyl-alpha-D-glucosamine(2-) <-> UDP-N-acetyl-D-mannosamine | cytosol | 5.1.3.14 | C514_RS0100720 or neuC [WP_018135963.1] or wecB [WP_009651495.1] or C514_RS0103920 | -
UDP-N-acetyl-D-mannosamine oxidoreductase | Water + 2 Nicotinamide adenine dinucleotide + UDP-N-acetyl-D-mannosamine -> 3 proton + 2 Nicotinamide adenine dinucleotide - reduced + UDP-N-acetyl-D-mannosaminouronate | cytosol | 1.1.1.336 | wecC [WP_009651258.1] | -
UDP-N-acetyl-D-glucosamine 2-epimerase (Hydrolysis) | Water + UDP-N-acetyl-alpha-D-glucosamine(2-) <-> N-acetyl-D-mannosamine + proton + UDP | cytosol | 3.2.1.183, 5.1.3.14, 5.1.3.7 | C514_RS0103920 or wecB [WP_009651495.1] or neuC [WP_018135963.1] or C514_RS0100720 | -
N-acetylneuraminate synthase | N-acetyl-D-mannosamine + Water + Phosphoenolpyruvate -> N-acetylneuraminate + hydrogenphosphate | cytosol | 2.5.1.56, 4.1.3.19 | (C514_RS0100725 or neuB [WP_018135964.1]) or metK [WP_018136536.1] | -
UDP-N-Acetylglucosamine 4-Epimerase | UDP-N-acetyl-alpha-D-glucosamine(2-) <-> UDP-N-acetyl-D-galactosamine(2-) | cytosol | 5.1.3.7 | galE [WP_018136976.1] or C514_RS0106725 | -
UDP-N-acetylglucosamine acyltransferase | (R)-3-Hydroxytetradecanoyl-[acyl-carrier protein] + UDP-N-acetyl-alpha-D-glucosamine(2-) <-> acyl carrier protein + UDP-3-O-(3-hydroxytetradecanoyl)-N-acetylglucosamine | cytosol | 2.3.1.129 | lpxA [WP_018137459.1] or C514_RS0109560 | -
UDP-N-acetylglucosamine 1-carboxyvinyltransferase (EC 2.5.1.7) | Phosphoenolpyruvate + UDP-N-acetyl-alpha-D-glucosamine(2-) <-> hydrogenphosphate + UDP-N-acetyl-3-O-(1-carboxyvinyl)-D-glucosamine | cytosol | 2.5.1.7 | murA [WP_026175441.1] or C514_RS0102725 | -